AGORA2 Paeniclostridium sordellii DA108: Fructose and mannose metabolism
Organism: Paeniclostridium sordellii DA108
5 reactions and 5 genes.
Reactions are grouped by the subsystem they have in other AGORA2 strains.

reaction | equation | compartment | EC | gene rule | PMID
D-Fructose 1-Phosphate D-Glyceraldehyde-3-Phosphate-Lyase | D-Fructose 1-phosphate <-> Dihydroxyacetone phosphate + D-Glyceraldehyde | cytoplasm | 4.1.2.13 | Paeniclostridium_sordellii_DA108__.RAST.CDS.3102 | -
L-fucose isomerase | L-fucose <-> L-fuculose | cytoplasm | 5.3.1.25 | Paeniclostridium_sordellii_DA108__.RAST.CDS.679 | -
L-fuculokinase | ATP + L-fuculose -> ADP + L-Fuculose 1-phosphate + H+ | cytoplasm | 2.7.1.51 | Paeniclostridium_sordellii_DA108__.RAST.CDS.680 | -
Alpha-galactosidase (EC 3.2.1.22) | H2O + mannotriose (beta-1,4) <-> D-Galactose + Melibiose | cytoplasm | 3.2.1.22 | Paeniclostridium_sordellii_DA108__.RAST.CDS.1781 | -
Phosphomannomutase | D-Mannose 1-phosphate <-> D-Mannose 6-phosphate | cytoplasm | 5.4.2.8 | Paeniclostridium_sordellii_DA108__.RAST.CDS.2290 | -

Genes: Paeniclostridium_sordellii_DA108__.RAST.CDS.3102, Paeniclostridium_sordellii_DA108__.RAST.CDS.679, Paeniclostridium_sordellii_DA108__.RAST.CDS.680, Paeniclostridium_sordellii_DA108__.RAST.CDS.1781, Paeniclostridium_sordellii_DA108__.RAST.CDS.2290